A KEGG organism pathway
Organism: Actinomycetospora sp. NBC_00405 (Prokaryotes > Bacteria > Actinomycetota > Actinomycetospora)
Derived from the reference map by orthology, which does not show that the pathway is active here.

[Reaction sequence 1]
(1) L-Glutamyl-tRNA(Glu) => (S)-4-Amino-5-oxopentanoate. L-Glutamyl-tRNA(Glu) + NADPH + H+ <=> (S)-4-Amino-5-oxopentanoate + tRNA(Glu) + NADP+ (R04109, EC 1.2.1.70). Catalysed by glutamyl-tRNA reductase: OG774_23920.
(2) (S)-4-Amino-5-oxopentanoate => 5-Aminolevulinate. 5-Aminolevulinate <=> (S)-4-Amino-5-oxopentanoate (R02272, EC 5.4.3.8). Catalysed by glutamate-1-semialdehyde 2,1-aminomutase: hemL (OG774_23960), OG774_25585.
(3) 5-Aminolevulinate => Porphobilinogen. 2 5-Aminolevulinate <=> Porphobilinogen + 2 H2O (R00036, EC 4.2.1.24). Catalysed by porphobilinogen synthase: hemB (OG774_23935).
(4) Porphobilinogen => Hydroxymethylbilane. 4 Porphobilinogen + H2O <=> Hydroxymethylbilane + 4 Ammonia (R00084, EC 2.5.1.61). Catalysed by hydroxymethylbilane synthase: hemC (OG774_23925).
(5) Hydroxymethylbilane => Uroporphyrinogen III. Hydroxymethylbilane <=> Uroporphyrinogen III + H2O (R03165, EC 4.2.1.75). Catalysed by uroporphyrinogen-III synthase: OG774_27415; uroporphyrinogen III methyltransferase / synthase: OG774_23930.
(6) Uroporphyrinogen III => Coproporphyrinogen III. Uroporphyrinogen III <=> Coproporphyrinogen III + 4 CO2 (R03197, EC 4.1.1.37). Catalysed by uroporphyrinogen decarboxylase: hemE (OG774_09425).
(7) Coproporphyrinogen III => Coproporphyrin III. Coproporphyrinogen III + 3 Oxygen <=> Coproporphyrin III + 3 Hydrogen peroxide (R04178, EC 1.3.3.15). Catalysed by protoporphyrinogen/coproporphyrinogen III oxidase: hemG (OG774_09420).
(8) Coproporphyrin III => Fe-coproporphyrin III. Fe-coproporphyrin III + 2 H+ <=> Coproporphyrin III + Fe2+ (R11329, EC 4.99.1.9). Catalysed by protoporphyrin/coproporphyrin ferrochelatase: OG774_05410.
(9) Fe-coproporphyrin III => Heme. Fe-coproporphyrin III + 2 Hydrogen peroxide <=> Heme + 2 CO2 + 4 H2O (R11522, EC 1.3.98.5). Catalysed by hydrogen peroxide-dependent heme synthase: OG774_09410.

[Reaction sequence 2]
(1) L-Glutamyl-tRNA(Glu) => (S)-4-Amino-5-oxopentanoate. Reaction R04109 (OG774_23920), as in step 1 of reaction sequence 1.
(2) (S)-4-Amino-5-oxopentanoate => 5-Aminolevulinate. Reaction R02272 (hemL, OG774_25585), as in step 2 of reaction sequence 1.
(3) 5-Aminolevulinate => Porphobilinogen. Reaction R00036 (hemB), as in step 3 of reaction sequence 1.
(4) Porphobilinogen => Hydroxymethylbilane. Reaction R00084 (hemC), as in step 4 of reaction sequence 1.
(5) Hydroxymethylbilane => Uroporphyrinogen III. Reaction R03165 (OG774_27415, OG774_23930), as in step 5 of reaction sequence 1.
(6) Uroporphyrinogen III => Precorrin 2. 2 S-Adenosyl-L-methionine + Uroporphyrinogen III <=> 2 S-Adenosyl-L-homocysteine + Precorrin 2 (R03194, EC 2.1.1.107). Catalysed by uroporphyrin-III C-methyltransferase / precorrin-2 dehydrogenase / sirohydrochlorin ferrochelatase: cobA (OG774_18960); uroporphyrinogen III methyltransferase / synthase: OG774_23930.
(7) Precorrin 2 => Sirohydrochlorin. Precorrin 2 + NAD+ <=> Sirohydrochlorin + NADH + H+ (R03947, EC 1.3.1.76). Catalysed by uroporphyrin-III C-methyltransferase / precorrin-2 dehydrogenase / sirohydrochlorin ferrochelatase: cobA.
(8) Sirohydrochlorin => Siroheme. Siroheme + 2 H+ <=> Fe2+ + Sirohydrochlorin (R02864, EC 4.99.1.4). Catalysed by uroporphyrin-III C-methyltransferase / precorrin-2 dehydrogenase / sirohydrochlorin ferrochelatase: cobA.

[Reaction sequence 3]
(1) Uroporphyrinogen III => Precorrin 2. Reaction R03194 (cobA, OG774_23930), as in step 6 of reaction sequence 2.
(2) Precorrin 2 => Precorrin 3A. S-Adenosyl-L-methionine + Precorrin 2 <=> S-Adenosyl-L-homocysteine + Precorrin 3A + H+ (R03948, EC 2.1.1.130). Catalysed by precorrin-2 C20-methyltransferase / precorrin-3B C17-methyltransferase: OG774_01475.
(3) Precorrin 3A => Precorrin 3B. Precorrin 3A + Oxygen + NADH + H+ <=> Precorrin 3B + NAD+ + H2O (R05217, EC 1.14.13.83). Catalysed by precorrin-3B synthase: OG774_01485.
(4) Precorrin 3B => Precorrin 4. S-Adenosyl-L-methionine + Precorrin 3B <=> S-Adenosyl-L-homocysteine + Precorrin 4 (R05180, EC 2.1.1.131). Catalysed by precorrin-2 C20-methyltransferase / precorrin-3B C17-methyltransferase: OG774_01475.
(5) Precorrin 4 => Precorrin 5. S-Adenosyl-L-methionine + Precorrin 4 <=> S-Adenosyl-L-homocysteine + Precorrin 5 (R05181, EC 2.1.1.133). Catalysed by precorrin-4/cobalt-precorrin-4 C11-methyltransferase: cobM (OG774_01430).
(6) Precorrin 5 => Precorrin 6X. Precorrin 6X + Acetate + S-Adenosyl-L-homocysteine <=> Precorrin 5 + S-Adenosyl-L-methionine + H2O (R05219, EC 2.1.1.152). Catalysed by precorrin-6A synthase: cobF (OG774_14650).
(7) Precorrin 6X => Precorrin 6Y. Precorrin 6Y + NADP+ <=> Precorrin 6X + NADPH + H+ (R05150, EC 1.3.1.54). Catalysed by precorrin-6A/cobalt-precorrin-6A reductase: OG774_01435.
(8) Precorrin 6Y => Precorrin 8X. 2 S-Adenosyl-L-methionine + Precorrin 6Y <=> 2 S-Adenosyl-L-homocysteine + Precorrin 8X + CO2 (R05149, EC 2.1.1.132). Catalysed by precorrin-6B C5,15-methyltransferase / cobalt-precorrin-6B C5,C15-methyltransferase: cbiE (OG774_01425).
(9) Precorrin 8X <=> Hydrogenobyrinate (R05177, EC 5.4.99.61). Catalysed by precorrin-8X/cobalt-precorrin-8 methylmutase: OG774_01480.
(10) Hydrogenobyrinate => Hydrogenobyrinate a,c diamide. Hydrogenobyrinate + 2 L-Glutamine + 2 ATP + 2 H2O <=> Hydrogenobyrinate a,c diamide + 2 Orthophosphate + 2 L-Glutamate + 2 ADP (R05224, EC 6.3.5.9). Catalysed by cobyrinic acid a,c-diamide synthase: OG774_10445.
(11) Hydrogenobyrinate a,c diamide => Cob(II)yrinate a,c diamide. Hydrogenobyrinate a,c diamide + Cobalt ion + ATP + H2O <=> Cob(II)yrinate a,c diamide + Orthophosphate + ADP + H+ (R05227, EC 6.6.1.2). Catalysed by cobaltochelatase CobN: cobN (OG774_01490).

[Reaction sequence 4 (genes listed for only part of it)]
(1) L-Glutamate => L-Glutamyl-tRNA(Glu). tRNA(Glu) + L-Glutamate + ATP <=> L-Glutamyl-tRNA(Glu) + Diphosphate + AMP (R05578, EC 6.1.1.17). Catalysed by glutamyl-tRNA synthetase: OG774_05370.
(2) L-Glutamyl-tRNA(Glu) => (S)-4-Amino-5-oxopentanoate. Reaction R04109 (OG774_23920), as in step 1 of reaction sequence 1.
(3) (S)-4-Amino-5-oxopentanoate => 5-Aminolevulinate. Reaction R02272 (hemL, OG774_25585), as in step 2 of reaction sequence 1.
(4) 5-Aminolevulinate => Porphobilinogen. Reaction R00036 (hemB), as in step 3 of reaction sequence 1.
(5) Porphobilinogen => Hydroxymethylbilane. Reaction R00084 (hemC), as in step 4 of reaction sequence 1.
(6) Hydroxymethylbilane => Uroporphyrinogen III. Reaction R03165 (OG774_27415, OG774_23930), as in step 5 of reaction sequence 1.
(7) Uroporphyrinogen III => Coproporphyrinogen III. Reaction R03197 (hemE), as in step 6 of reaction sequence 1.
(8) Coproporphyrinogen III => Protoporphyrinogen IX. Reaction R03220 or R06895. No gene is listed for this step.
(9) Protoporphyrinogen IX => Protoporphyrin. Protoporphyrinogen IX + 3 Oxygen <=> Protoporphyrin + 3 Hydrogen peroxide (R03222, EC 1.3.3.4). Catalysed by protoporphyrinogen/coproporphyrinogen III oxidase: hemG.
(10) Protoporphyrin => Heme. Protoporphyrin + Fe2+ <=> Heme + 2 H+ (R00310, EC 4.98.1.1). Catalysed by protoporphyrin/coproporphyrin ferrochelatase: OG774_05410.

[Reaction sequence 5 (genes listed for only part of it)]
(1) Cob(II)yrinate a,c diamide => Adenosyl cobyrinate a,c diamide. 2 ATP + 2 Cob(II)yrinate a,c diamide + [Reduced NADPH---hemoprotein reductase] <=> 2 Triphosphate + 2 Adenosyl cobyrinate a,c diamide + [Oxidized NADPH---hemoprotein reductase] (R12184, EC 2.5.1.17). Catalysed by cob(I)alamin adenosyltransferase: OG774_11805; cob(I)alamin adenosyltransferase: cobO (OG774_10450).
(2) Adenosyl cobyrinate a,c diamide => Adenosyl cobyrinate hexaamide. Adenosyl cobyrinate a,c diamide + 4 L-Glutamine + 4 ATP + 4 H2O <=> Adenosyl cobyrinate hexaamide + 4 L-Glutamate + 4 Orthophosphate + 4 ADP (R05225, EC 6.3.5.10). Catalysed by adenosylcobyric acid synthase: OG774_10505.
(3) Adenosyl cobyrinate hexaamide => Adenosyl cobinamide. ATP + Adenosyl cobyrinate hexaamide + (R)-1-Aminopropan-2-ol <=> ADP + Orthophosphate + Adenosyl cobinamide (R07302, EC 6.3.1.10). Catalysed by adenosylcobinamide-phosphate synthase: OG774_02570.
(4) Adenosyl cobinamide => Adenosyl cobinamide phosphate. Adenosyl cobinamide + ATP <=> Adenosyl cobinamide phosphate + ADP (R05221, EC 2.7.1.156). Catalysed by adenosylcobinamide kinase / adenosylcobinamide-phosphate guanylyltransferase: cobU (OG774_02940). Alternatively: Adenosyl cobinamide + GTP <=> Adenosyl cobinamide phosphate + GDP (R06558, EC 2.7.1.156). Catalysed by adenosylcobinamide kinase / adenosylcobinamide-phosphate guanylyltransferase: cobU.
Alternative to steps 3-4: Adenosyl cobyrinate hexaamide => Adenosyl cobinamide phosphate. Adenosyl cobyrinate hexaamide + D-1-Aminopropan-2-ol O-phosphate + ATP <=> Adenosyl cobinamide phosphate + ADP + Orthophosphate (R06529, EC 6.3.1.10). Catalysed by adenosylcobinamide-phosphate synthase: OG774_02570.
(5) Adenosyl cobinamide phosphate => Adenosine-GDP-cobinamide. Adenosyl cobinamide phosphate + GTP <=> Adenosine-GDP-cobinamide + Diphosphate (R05222, EC 2.7.7.62). Catalysed by adenosylcobinamide kinase / adenosylcobinamide-phosphate guanylyltransferase: cobU.
(6) New starting compound: Dimethylbenzimidazole => N1-(5-Phospho-alpha-D-ribosyl)-5,6-dimethylbenzimidazole. Nicotinate D-ribonucleotide + Dimethylbenzimidazole <=> Nicotinate + N1-(5-Phospho-alpha-D-ribosyl)-5,6-dimethylbenzimidazole + H+ (R04148, EC 2.4.2.21). Catalysed by nicotinate-nucleotide--dimethylbenzimidazole phosphoribosyltransferase: OG774_02935, cobT (OG774_18965).
(7) N1-(5-Phospho-alpha-D-ribosyl)-5,6-dimethylbenzimidazole => alpha-Ribazole. Reaction R04594. No gene is listed for this step.
(8) Adenosine-GDP-cobinamide + alpha-Ribazole => Cobamide coenzyme. Cobamide coenzyme + GMP <=> Adenosine-GDP-cobinamide + alpha-Ribazole (R05223, EC 2.7.8.26). Catalysed by adenosylcobinamide-GDP ribazoletransferase: OG774_02930.

[Further reactions]
Cobalt-sirohydrochlorin => Cobalt-factor III. Cobalt-sirohydrochlorin + S-Adenosyl-L-methionine <=> Cobalt-factor III + S-Adenosyl-L-homocysteine (R05808, EC 2.1.1.151). Catalysed by precorrin-2 C20-methyltransferase / precorrin-3B C17-methyltransferase: OG774_01475.
Cobalt-precorrin 4 => Cobalt-precorrin 5A. Cobalt-precorrin 4 + S-Adenosyl-L-methionine <=> Cobalt-precorrin 5A + S-Adenosyl-L-homocysteine (R05810, EC 2.1.1.271). Catalysed by precorrin-4/cobalt-precorrin-4 C11-methyltransferase: cobM.
Cobalt-precorrin 6 => Cobalt-dihydro-precorrin 6. Cobalt-precorrin 6 + NADH + H+ <=> Cobalt-dihydro-precorrin 6 + NAD+ (R05812, EC 1.3.1.106). Catalysed by precorrin-6A/cobalt-precorrin-6A reductase: OG774_01435.
Cobalt-dihydro-precorrin 6 => Cobalt-precorrin 7. Cobalt-dihydro-precorrin 6 + S-Adenosyl-L-methionine <=> Cobalt-precorrin 7 + S-Adenosyl-L-homocysteine + CO2 (R07774, EC 2.1.1.196). Catalysed by precorrin-6B C5,15-methyltransferase / cobalt-precorrin-6B C5,C15-methyltransferase: cbiE.
Cobalt-precorrin 7 => Cobalt-precorrin 8. Cobalt-precorrin 7 + S-Adenosyl-L-methionine <=> Cobalt-precorrin 8 + S-Adenosyl-L-homocysteine (R07775, EC 2.1.1.289). Catalysed by precorrin-6B C5,15-methyltransferase / cobalt-precorrin-6B C5,C15-methyltransferase: cbiE.
Cobalt-precorrin 8 <=> Cobyrinate (R05814, EC 5.4.99.60). Catalysed by precorrin-8X/cobalt-precorrin-8 methylmutase: OG774_01480.
Cobyrinate => Cob(II)yrinate a,c diamide. Cobyrinate + 2 L-Glutamine + 2 ATP + 2 H2O <=> Cob(II)yrinate a,c diamide + 2 L-Glutamate + 2 ADP + 2 Orthophosphate (R05815, EC 6.3.5.11). Catalysed by cobyrinic acid a,c-diamide synthase: OG774_10445.
Cob(I)yrinate a,c diamide => Adenosyl cobyrinate a,c diamide. Cob(I)yrinate a,c diamide + ATP <=> Adenosyl cobyrinate a,c diamide + Triphosphate (R05220, EC 2.5.1.17). Catalysed by cob(I)alamin adenosyltransferase: OG774_11805; cob(I)alamin adenosyltransferase: cobO.
Uroporphyrinogen I => Coproporphyrinogen I. Uroporphyrinogen I <=> Coproporphyrinogen I + 4 CO2 (R04972, EC 4.1.1.37). Catalysed by uroporphyrinogen decarboxylase: hemE.
Protoporphyrin => Magnesium protoporphyrin. ATP + Protoporphyrin + Magnesium cation + H2O <=> ADP + Orthophosphate + Magnesium protoporphyrin + 2 H+ (R03877, EC 6.6.1.1). Catalysed by magnesium chelatase subunit D: OG774_10455; magnesium chelatase subunit I: OG774_05100.
Fe2+ => Fe3+. Oxygen + 4 Fe2+ + 4 H+ <=> 4 Fe3+ + 2 H2O (R00078, EC 1.16.3.1). Catalysed by bacterioferritin B: OG774_19740.
Heme => Heme O. Heme + H2O + trans,trans-Farnesyl diphosphate <=> Heme O + Diphosphate (R07411, EC 2.5.1.141). Catalysed by heme o synthase: OG774_05660.
Heme O => Heme A. Heme O + H2O + 2 Acceptor <=> Heme A + 2 Reduced acceptor (R07412, EC 1.17.99.9). Catalysed by heme a synthase: OG774_05645.
Heme => Biliverdin + Fe2+. Heme + 6 Reduced ferredoxin + 3 Oxygen + 6 H+ <=> Biliverdin + Fe2+ + CO + 6 Oxidized ferredoxin + 3 H2O (R11579, EC 1.14.15.20). Catalysed by heme oxygenase (biliverdin-producing, ferredoxin): OG774_02750.
Cob(I)alamin => Cobamide coenzyme. ATP + Cob(I)alamin <=> Triphosphate + Cobamide coenzyme (R01492, EC 2.5.1.17). Catalysed by cob(I)alamin adenosyltransferase: OG774_11805; cob(I)alamin adenosyltransferase: cobO.
Cobinamide => Adenosyl cobinamide. ATP + Cobinamide <=> Triphosphate + Adenosyl cobinamide (R07268, EC 2.5.1.17). Catalysed by cob(I)alamin adenosyltransferase: OG774_11805; cob(I)alamin adenosyltransferase: cobO.

This pathway is Porphyrin metabolism - Actinomycetospora sp. NBC_00405.
KEGG pathway acty00860
Class: Metabolism > Metabolism of cofactors and vitamins

[Modules complete in this genome]
Siroheme biosynthesis, glutamyl-tRNA => siroheme (M00846)
Heme biosynthesis, bacteria, glutamyl-tRNA => coproporphyrin III => heme (M00926)
